Clusters of the STRING functional association network
Organism: Citrus sinensis

Mixed, incl. Protein FERTILITY RESTORER RF2-like, and Calcium-transporting P-type ATPase, N-terminal autoinhibitory domain: A0A067D9X3, A0A067DTE4, A0A067EDU5, A0A067EER8, A0A067G0K5
Mixed, incl. Formate metabolic process, and Rapid ALkalinization Factor (RALF): A0A067D4D5, A0A067DBE8, A0A067DWS6, A0A067FS19, A0A067GY34
Mostly uncharacterized, incl. SAP30, C-terminal domain superfamily, and Calcium-dependent phospholipid binding: A0A067DND9, A0A067DSE9, A0A067DUW7, A0A067E1Z6, A0A067EVE2, A0A067EWM2, A0A067F3M4, A0A067FY48, A0A067G1R3, A0A067GAQ0, A0A067GXV0
Mixed, incl. PLAC8 family, and Wall-associated receptor kinase C-terminal: A0A067DND9, A0A067DUW7, A0A067E1Z6, A0A067EVE2, A0A067FY48, A0A067GAQ0
Mixed, incl. Eukaryotic cytochrome b561, and TNFR/NGFR cysteine-rich region: A0A067D0D7, A0A067DC95, A0A067DG42, A0A067DHL5, A0A067DU63, A0A067E9T2, A0A067ER04, A0A067EX23, A0A067F1F9, A0A067FAD6, A0A067FV62, A0A067G217, A0A067G6R9, A0A067GDY3, A0A067H3P0
Mixed, incl. F-box associated domain, type 3, and F-box associated domain: A0A067DHL5, A0A067DU63, A0A067E9T2, A0A067F1F9, A0A067FV62, A0A067G217
Mixed, incl. Eukaryotic cytochrome b561, and TNFR/NGFR cysteine-rich region: A0A067D0D7, A0A067DC95, A0A067DG42, A0A067EX23, A0A067FAD6, A0A067GDY3, A0A067H3P0
Mixed, incl. Response to photooxidative stress, and Domain unknown function DUF295: A0A067D2E6, A0A067D600, A0A067D660, A0A067D6M1, A0A067D7H1, A0A067DAW6, A0A067DB96, A0A067DFB8, A0A067DGZ3, A0A067DJK1, A0A067DJU4, A0A067DJY0, A0A067DK66, A0A067DLQ1, A0A067DLQ4, A0A067DM30, A0A067DM33, A0A067DMC8, A0A067DMM1, A0A067DN66, A0A067DNK8, A0A067DNT3, A0A067DPB1, A0A067DU26, A0A067DU75, A0A067DXQ8, A0A067E015, A0A067E489, A0A067E4D4, A0A067E955, A0A067ECX4, A0A067EEG5, A0A067EJG8, A0A067EPA8, A0A067EXL0, A0A067EY18, A0A067EYQ5, A0A067F1A4, A0A067F2B9, A0A067F4C0, A0A067F7F2, A0A067F7V1, A0A067F8S5, A0A067FAU1, A0A067FB37, A0A067FC53, A0A067FCN9, A0A067FCZ4, A0A067FG03, A0A067FN32, A0A067FN51, A0A067FU38, A0A067G194, A0A067G3D8, A0A067GCU1, A0A067GE68, A0A067GFZ9, A0A067GRI6, A0A067GWG5, A0A067GXT7
Mixed, incl. Response to photooxidative stress, and Domain unknown function DUF295: A0A067D2E6, A0A067D600, A0A067D660, A0A067D6M1, A0A067D7H1, A0A067DAW6, A0A067DB96, A0A067DFB8, A0A067DJK1, A0A067DJU4, A0A067DJY0, A0A067DK66, A0A067DLQ1, A0A067DLQ4, A0A067DM30, A0A067DM33, A0A067DMC8, A0A067DMM1, A0A067DN66, A0A067DNK8, A0A067DNT3, A0A067DPB1, A0A067DU75, A0A067DXQ8, A0A067E015, A0A067E489, A0A067E4D4, A0A067E955, A0A067ECX4, A0A067EJG8, A0A067EPA8, A0A067EXL0, A0A067EYQ5, A0A067F2B9, A0A067F4C0, A0A067F7F2, A0A067F7V1, A0A067F8S5, A0A067FAU1, A0A067FB37, A0A067FC53, A0A067FCZ4, A0A067FG03, A0A067FN32, A0A067FU38, A0A067G194, A0A067G3D8, A0A067GCU1, A0A067GE68, A0A067GFZ9, A0A067GRI6, A0A067GWG5, A0A067GXT7
Response to photooxidative stress, and Domain unknown function DUF295: A0A067D2E6, A0A067D660, A0A067D6M1, A0A067D7H1, A0A067DAW6, A0A067DB96, A0A067DLQ1, A0A067DLQ4, A0A067DM30, A0A067DMC8, A0A067DMM1, A0A067DN66, A0A067DPB1, A0A067DU75, A0A067DXQ8, A0A067E489, A0A067ECX4, A0A067F4C0, A0A067F7F2, A0A067F8S5, A0A067FAU1, A0A067FB37, A0A067FG03, A0A067FU38, A0A067GCU1, A0A067GE68, A0A067GFZ9, A0A067GWG5
Response to photooxidative stress, and Protein of unknown function DUF1639: A0A067D2E6, A0A067D660, A0A067D6M1, A0A067D7H1, A0A067DAW6, A0A067DB96, A0A067DLQ1, A0A067DLQ4, A0A067DM30, A0A067DMC8, A0A067DMM1, A0A067DN66, A0A067DPB1, A0A067DU75, A0A067DXQ8, A0A067FB37, A0A067FG03, A0A067GE68, A0A067GWG5
Response to photooxidative stress, and Protein of unknown function DUF1639: A0A067D660, A0A067D6M1, A0A067D7H1, A0A067DAW6, A0A067DB96, A0A067DLQ4, A0A067DMM1, A0A067DPB1, A0A067DXQ8, A0A067FB37, A0A067GE68, A0A067GWG5
Domain of unknown function (DUF4220), and Terpene synthase family, metal binding domain: A0A067D6M1, A0A067D7H1, A0A067DB96, A0A067DPB1, A0A067DXQ8
Mixed, incl. Domain of unknown function (DUF4220), and F-box-like: A0A067D2E6, A0A067DLQ1, A0A067DM30, A0A067DMC8, A0A067DN66, A0A067DU75, A0A067FG03
Kinetochore protein SPC24-like, and Domain of unknown function (DUF4220): A0A067E489, A0A067F4C0, A0A067FAU1, A0A067FU38, A0A067GFZ9
Mixed, incl. Phosphatidylinositol-glycan biosynthesis class X protein, and Protein of unknown function, DUF594: A0A067D600, A0A067DFB8, A0A067DJK1, A0A067DJY0, A0A067DK66, A0A067DM33, A0A067DNK8, A0A067DNT3, A0A067E015, A0A067E4D4, A0A067E955, A0A067EJG8, A0A067EPA8, A0A067EXL0, A0A067EYQ5, A0A067F7V1, A0A067FC53, A0A067FCZ4, A0A067G194, A0A067G3D8, A0A067GRI6, A0A067GXT7
Mixed, incl. Shugoshin, plant, and Domain unknown function DUF295: A0A067DJY0, A0A067DM33, A0A067DNK8, A0A067E955, A0A067EJG8, A0A067EXL0, A0A067EYQ5, A0A067F7V1, A0A067FC53, A0A067FCZ4, A0A067G194
Mixed, incl. Shugoshin, plant, and rRNA (uridine-N3-)-methyltransferase activity: A0A067DJY0, A0A067E955, A0A067EJG8, A0A067EXL0, A0A067EYQ5, A0A067F7V1
Mixed, incl. Phosphatidylinositol-glycan biosynthesis class X protein, and Cold acclimation protein WCOR413: A0A067D600, A0A067DFB8, A0A067DJK1, A0A067DK66, A0A067E015, A0A067E4D4, A0A067EPA8, A0A067G3D8, A0A067GRI6, A0A067GXT7
Mixed, incl. Cold acclimation protein WCOR413, and PIG-X / PBN1: A0A067DFB8, A0A067DK66, A0A067E015, A0A067G3D8, A0A067GRI6
FKBP-type peptidyl-prolyl cis-trans isomerase domain, and E3 ubiquitin-protein ligase MARCH-like: A0A067DFE7, A0A067E074, A0A067EBS7, A0A067EET8, A0A067EK86, A0A067ELB9, A0A067ELC4, A0A067EQJ6, A0A067ESQ9, A0A067EZF5, A0A067F751, A0A067F783, A0A067F8S9, A0A067FDH1, A0A067FNJ7, A0A067FS32, A0A067FVN0, A0A067G097, A0A067G2E1, A0A067GC21, A0A067GCQ5, A0A067GME2, A0A067GR60, A0A067H3P5, A0A067H4S6
KIP1-like protein, and Domain unknown function DUF295: A0A067DGZ3, A0A067DU26, A0A067EEG5, A0A067FCN9, A0A067FN51
Mostly uncharacterized, incl. EDS1, EP domain, and Jasmonic acid biosynthetic process: A0A067CZ54, A0A067D4J1, A0A067D5U0, A0A067DEY5, A0A067DIB6, A0A067DS69, A0A067DVF5, A0A067DWX7, A0A067E3B4, A0A067E6Q6, A0A067EB24, A0A067EF39, A0A067EIS5, A0A067EQQ1, A0A067EQX3, A0A067FAR5, A0A067FBX9, A0A067FR53, A0A067FRD9, A0A067G388, A0A067GAH1, A0A067GEV3, A0A067GFF7, A0A067H0A6, A0A067H4X9, A0A067H7F8
Mostly uncharacterized, incl. PTM/DIR17-like, Tudor domain, and BAG family molecular chaperone regulator 5/6/7/8: A0A067D5U0, A0A067DEY5, A0A067DS69, A0A067DVF5, A0A067DWX7, A0A067E3B4, A0A067E6Q6, A0A067EB24, A0A067EF39, A0A067EIS5, A0A067FBX9, A0A067FRD9, A0A067G388, A0A067GEV3, A0A067GFF7, A0A067H0A6, A0A067H4X9, A0A067H7F8
FKBP-type peptidyl-prolyl cis-trans isomerase domain, and E3 ubiquitin-protein ligase MARCH-like: A0A067DFE7, A0A067E074, A0A067EBS7, A0A067EET8, A0A067ELB9, A0A067ELC4, A0A067EQJ6, A0A067ESQ9, A0A067EZF5, A0A067F783, A0A067F8S9, A0A067FDH1, A0A067FNJ7, A0A067FVN0, A0A067G097, A0A067G2E1, A0A067GC21, A0A067GCQ5, A0A067H3P5
Mostly uncharacterized, incl. PTM/DIR17-like, Tudor domain, and BAG family molecular chaperone regulator 5/6/7/8: A0A067D5U0, A0A067DEY5, A0A067DWX7, A0A067E3B4, A0A067E6Q6, A0A067EB24, A0A067EF39, A0A067EIS5, A0A067FRD9, A0A067G388, A0A067GFF7, A0A067H4X9, A0A067H7F8
Mixed, incl. PTM/DIR17-like, Tudor domain, and Jasmonic acid biosynthetic process: A0A067D5U0, A0A067DWX7, A0A067E6Q6, A0A067FRD9, A0A067H4X9
FKBP-type peptidyl-prolyl cis-trans isomerase domain: A0A067DFE7, A0A067EBS7, A0A067EET8, A0A067ELC4, A0A067EZF5, A0A067F783, A0A067F8S9, A0A067FDH1, A0A067G097, A0A067GC21, A0A067GCQ5, A0A067H3P5
Protein of unknown function DUF674, and Protein of unknown function, DUF594: A0A067DJL0, A0A067DSV6, A0A067FFL8, A0A067FNR9, A0A067H148
FKBP-type peptidyl-prolyl cis-trans isomerase domain: A0A067DFE7, A0A067EET8, A0A067ELC4, A0A067EZF5, A0A067G097, A0A067GC21, A0A067H3P5
Mixed, incl. Protein of unknown function DUF1262, and F-box associated interaction domain: A0A067D3U8, A0A067D650, A0A067D6W7, A0A067D8P8, A0A067DCF4, A0A067DFA7, A0A067DLK7, A0A067DMW9, A0A067DUL9, A0A067DVB4, A0A067E0A3, A0A067E432, A0A067E4J4, A0A067E4Q5, A0A067E7I2, A0A067EB27, A0A067EE72, A0A067EHZ4, A0A067ELT8, A0A067ETJ1, A0A067EUW1, A0A067F3B2, A0A067F7S9, A0A067FD82, A0A067FI00, A0A067FQ69, A0A067FUU9, A0A067FZU0, A0A067G557, A0A067G5I7, A0A067GA31, A0A067GKG8, A0A067H4W0, A0A067H783
Mixed, incl. Protein of unknown function DUF1262, and F-box associated interaction domain: A0A067D3U8, A0A067D650, A0A067D6W7, A0A067DCF4, A0A067DFA7, A0A067DLK7, A0A067DUL9, A0A067DVB4, A0A067E0A3, A0A067E432, A0A067E4Q5, A0A067E7I2, A0A067EE72, A0A067EHZ4, A0A067ELT8, A0A067ETJ1, A0A067EUW1, A0A067F3B2, A0A067F7S9, A0A067FQ69, A0A067FUU9, A0A067FZU0, A0A067G557, A0A067G5I7, A0A067GA31, A0A067GKG8, A0A067H783
Mixed, incl. Protein of unknown function DUF1262, and Fusaric acid resistance protein-like: A0A067D650, A0A067DLK7, A0A067DVB4, A0A067E0A3, A0A067E432, A0A067E4Q5, A0A067E7I2, A0A067EE72, A0A067EHZ4, A0A067ELT8, A0A067ETJ1, A0A067EUW1, A0A067F3B2, A0A067F7S9, A0A067FQ69, A0A067FUU9, A0A067FZU0, A0A067G557, A0A067G5I7, A0A067GA31, A0A067GKG8, A0A067H783
Mixed, incl. Protein of unknown function DUF1262, and Tail-anchored membrane protein insertion into ER membrane: A0A067D650, A0A067DLK7, A0A067DVB4, A0A067E0A3, A0A067E432, A0A067EE72, A0A067EHZ4, A0A067ELT8, A0A067F3B2, A0A067FUU9, A0A067G557, A0A067GA31, A0A067GKG8, A0A067H783
Mixed, incl. Protein of unknown function DUF1262, and Tail-anchored membrane protein insertion into ER membrane: A0A067D650, A0A067EE72, A0A067EHZ4, A0A067F3B2, A0A067GKG8
Mixed, incl. Protein of unknown function DUF1262, and Fusaric acid resistance protein-like: A0A067DLK7, A0A067ELT8, A0A067FUU9, A0A067G557, A0A067H783
Mixed, incl. Protein of unknown function DUF1262, and Protein BPS1, chloroplastic: A0A067E4Q5, A0A067EUW1, A0A067F7S9, A0A067FQ69, A0A067G5I7
F-box associated domain, type 1, and Negative regulation of protein catabolic process: A0A067D3U8, A0A067D6W7, A0A067DCF4, A0A067DFA7, A0A067DUL9
Mixed, incl. Glycine betaine transport, and S-adenosyl-L-methionine transport: A0A067D8P8, A0A067DMW9, A0A067EB27, A0A067FI00, A0A067H4W0
Mostly uncharacterized, incl. Uncharacterized protein At1g76660-like, and F-box associated: A0A067DDS1, A0A067DKX9, A0A067E6R5, A0A067EA64, A0A067EB85, A0A067ED25, A0A067EVC6, A0A067EXQ3, A0A067F2H6, A0A067F7U7, A0A067FN16, A0A067FR52, A0A067FYN8, A0A067FZ17, A0A067G585, A0A067G6N7, A0A067G6P4, A0A067G6Y7, A0A067G733, A0A067G9B9, A0A067GB31, A0A067GIN3, A0A067GMR4, A0A067GX08, A0A067H295
